Organism: Solanum lycopersicum
Source: MapMan bin assignment (PLAZA 5.0)

Exoribonuclease (2):
LOC101243936, Solyc07g052340.4

Exoribonuclease (1):
LOC101263664

Nuclear Targeting (NEXT) activation (6):
Solyc05g047520.4, Solyc12g017860.3, LOC101255771, LOC101257307, LOC101258326, Solyc10g081990.1

Degradation (1):
Solyc04g057990.4

Poly(A) polymerase (1):
- LOC101268034 (nucleotidyltransferase family protein)

SUPERKILLER (SKI) regulation (5):
- LOC101246693 (WD repeat-containing protein)
- LOC101260155 (WD repeat-containing protein VIP3)
- Solyc03g119290.3
- Solyc04g082980.2
- Solyc12g036410.3

Regulatory cofactor (1):
LOC101252252

Regulatory cofactor (1):
- LOC101255214 (protein ECERIFERUM 16)

MapMan bin: RNA processing > RNA surveillance > exosome complex > associated co-factor activities
Identifier: 16.4.1.2
Parent bin: RNA processing > RNA surveillance > exosome complex
Child terms with annotated genes: RNA processing > RNA surveillance > exosome complex > associated co-factor activities > exoribonuclease (RRP6L) (2); RNA processing > RNA surveillance > exosome complex > associated co-factor activities > exoribonuclease (Dis3/RRP44) (1); RNA processing > RNA surveillance > exosome complex > associated co-factor activities > Nuclear Exosome Targeting (NEXT) activation complex (6); RNA processing > RNA surveillance > exosome complex > associated co-factor activities > RNA degradation surveillance factor (SOP1) (1); RNA processing > RNA surveillance > exosome complex > associated co-factor activities > poly(A) RNA polymerase (TRF4) (1); RNA processing > RNA surveillance > exosome complex > associated co-factor activities > SUPERKILLER (SKI) regulation complex (5); RNA processing > RNA surveillance > exosome complex > associated co-factor activities > regulatory cofactor (RST1) (1); RNA processing > RNA surveillance > exosome complex > associated co-factor activities > regulatory cofactor (RIPR) (1)
